DNA replication in Lachancea dasiensis

Class: Genetic information processing. Proteins placed by automatic annotation (unreviewed entries).

Member: ribonucleoside-diphosphate reductase (EC 1.17.4.1). Genes: LADA_0C08130G (A0A1G4IZU6), LADA_0F10396G (A0A1G4JMB1)
  a 2'-deoxyribonucleoside 5'-diphosphate + [thioredoxin]-disulfide + H2O = a ribonucleoside 5'-diphosphate + [thioredoxin]-dithiol [RHEA:23252]
